Anthocyanin biosynthesis (pelargonidin 3-O-glucoside, cyanidin 3-O-glucoside)

Organism: Secale cereale
Source: Plant Reactome R-SCR-1119440; GO: anthocyanin-containing compound biosynthetic process (GO:0009718)

Inferred computationally, by protein orthology, from the curated rice pathway; names of forms and residue numbers follow that pathway's proteins.

Part of: Secondary metabolism

Steps (the source gives no order):

(1) leucopelargonidin+alpha-ketoglutarate+O2->pelargonidin+succinate+CO2+H2O
leucopelargonidin + 2OG + O2 → pelargonidin + SUCCA + CO2 + H2O
Takes place in: cytosol
Where:
  leucopelargonidin = cis-3,4-leucopelargonidin
  2OG = 2-oxoglutarate(2-)
  pelargonidin = pelargonidin chloride
  SUCCA = succinate(2-)

(2) Leucocyanidin oxygenase
leucocyanidin + 2OG + O2 → cyanidin + SUCCA + CO2 + H2O
Takes place in: cytosol
Enzyme or catalyst: Homologues of leucoanthocyanidin dioxygenase (LOC_OS01G27490.1), 2-oxoglutarate-dependent dioxygenase activity (EC 1.14.11)
Where:
  cyanidin = cyanidin cation
  Homologues of leucoanthocyanidin dioxygenase (LOC_OS01G27490.1) = any of SECCE4Rv1G0296490, SECCE2Rv1G0140860, SECCEUnv1G0568130, SECCE7Rv1G0456210, SECCEUnv1G0561810

Genes (5): SECCE2Rv1G0140860, SECCE4Rv1G0296490, SECCE7Rv1G0456210, SECCEUnv1G0561810, SECCEUnv1G0568130